Pantothenate and CoA biosynthesis - Desulforamulus ruminis
KEGG pathway dru00770
Organism: Desulforamulus ruminis (Prokaryotes > Bacteria > Clostridia > Desulforamulus)
Genes are placed on KEGG's reference pathway by orthology. The organism may not use every step.
Class: Metabolism > Metabolism of cofactors and vitamins

Coenzyme A biosynthesis, pantothenate => CoA (module M00120, complete in this genome)
1. Pantothenate => D-4'-Phosphopantothenate. ATP + Pantothenate <=> ADP + D-4'-Phosphopantothenate (R03018, EC 2.7.1.33). Catalysed by type III pantothenate kinase: Desru_0251.
2. D-4'-Phosphopantothenate => (R)-4'-Phosphopantothenoyl-L-cysteine. CTP + D-4'-Phosphopantothenate + L-Cysteine <=> CMP + Diphosphate + (R)-4'-Phosphopantothenoyl-L-cysteine (R04231, EC 6.3.2.5). Catalysed by phosphopantothenoylcysteine decarboxylase / phosphopantothenate---cysteine ligase: Desru_2316.
3. (R)-4'-Phosphopantothenoyl-L-cysteine => Pantetheine 4'-phosphate. (R)-4'-Phosphopantothenoyl-L-cysteine <=> Pantetheine 4'-phosphate + CO2 (R03269, EC 4.1.1.36). Catalysed by phosphopantothenoylcysteine decarboxylase / phosphopantothenate---cysteine ligase: Desru_2316.
4. Pantetheine 4'-phosphate <=> Dephospho-CoA. ATP + Pantetheine 4'-phosphate <=> Diphosphate + Dephospho-CoA (R03035, EC 2.7.7.3). Catalysed by pantetheine-phosphate adenylyltransferase: Desru_1720.
5. Dephospho-CoA => CoA. ATP + Dephospho-CoA <=> ADP + CoA (R00130, EC 2.7.1.24). Catalysed by dephospho-CoA kinase: Desru_2502.

Pantothenate biosynthesis, valine/L-aspartate => pantothenate (module M00119, partly present)
1. L-Valine <=> 3-Methyl-2-oxobutanoic acid. L-Valine + 2-Oxoglutarate <=> 3-Methyl-2-oxobutanoic acid + L-Glutamate (R01214, EC 2.6.1.42). Catalysed by branched-chain amino acid aminotransferase: Desru_1652.
2. 3-Methyl-2-oxobutanoic acid => 2-Dehydropantoate. 5,10-Methylenetetrahydrofolate + 3-Methyl-2-oxobutanoic acid + H2O <=> Tetrahydrofolate + 2-Dehydropantoate (R01226, EC 2.1.2.11). Catalysed by 3-methyl-2-oxobutanoate hydroxymethyltransferase: Desru_0238.
3. 2-Dehydropantoate <=> (R)-Pantoate. Reaction R02472. No gene is listed for this step.
4. New starting compound: L-Aspartate => beta-Alanine. L-Aspartate <=> beta-Alanine + CO2 (R00489, EC 4.1.1.11). Catalysed by aspartate 1-decarboxylase: Desru_0240.
5. (R)-Pantoate + beta-Alanine => Pantothenate. ATP + (R)-Pantoate + beta-Alanine <=> AMP + Diphosphate + Pantothenate (R02473, EC 6.3.2.1). Catalysed by pantoate--beta-alanine ligase: Desru_0239.

Further reactions
3-Aminopropanal => beta-Alanine. 3-Aminopropanal + NAD+ + H2O <=> beta-Alanine + NADH + H+ (R00904, EC 1.2.1.3). Catalysed by aldehyde dehydrogenase (NAD+): Desru_3510.
CoA + Apo-[acyl-carrier protein] => Acyl-carrier protein + Adenosine 3',5'-bisphosphate. CoA + Apo-[acyl-carrier protein] <=> Adenosine 3',5'-bisphosphate + Acyl-carrier protein (R01625, EC 2.7.8.7). Catalysed by holo-[acyl-carrier protein] synthase: Desru_0764.
Pyruvate => (S)-2-Acetolactate. (S)-2-Acetolactate + CO2 <=> 2 Pyruvate (R00226, EC 2.2.1.6). Catalysed by acetolactate synthase I/II/III large subunit: Desru_0357, Desru_0360; acetolactate synthase I/III small subunit: Desru_0358, Desru_0734.
(S)-2-Acetolactate => (R)-2,3-Dihydroxy-3-methylbutanoate. (R)-2,3-Dihydroxy-3-methylbutanoate + NADP+ <=> (S)-2-Acetolactate + NADPH + H+ (R04439, EC 1.1.1.86). Catalysed by ketol-acid reductoisomerase: Desru_0359.
(R)-2,3-Dihydroxy-3-methylbutanoate => 3-Methyl-2-oxobutanoic acid. (R)-2,3-Dihydroxy-3-methylbutanoate <=> 3-Methyl-2-oxobutanoic acid + H2O (R04441, EC 4.2.1.9). Catalysed by dihydroxy-acid dehydratase: Desru_0356, Desru_2413, Desru_2772.
Pantetheine => Pantetheine 4'-phosphate. ATP + Pantetheine <=> ADP + Pantetheine 4'-phosphate (R02971, EC 2.7.1.33). Catalysed by type III pantothenate kinase: Desru_0251.
N-((R)-Pantothenoyl)-L-cysteine => (R)-4'-Phosphopantothenoyl-L-cysteine. ATP + N-((R)-Pantothenoyl)-L-cysteine <=> ADP + (R)-4'-Phosphopantothenoyl-L-cysteine (R04391, EC 2.7.1.33). Catalysed by type III pantothenate kinase: Desru_0251.

Compounds on the reference map, across all species
CoA; Pyruvate; L-Aspartate; Adenosine 3',5'-bisphosphate; L-Cysteine; beta-Alanine; Uracil; 3-Methyl-2-oxobutanoic acid; L-Valine; Acyl-carrier protein; 5,6-Dihydrouracil; (R)-Pantoate; Spermine; Pantetheine; Pantothenate; Dephospho-CoA; 2-Dehydropantoate; (R)-4-Dehydropantoate; (R)-3,3-Dimethylmalate; Pantetheine 4'-phosphate; 3-Ureidopropionate; D-4'-Phosphopantothenate; Apo-[acyl-carrier protein]; N-((R)-Pantothenoyl)-L-cysteine; (R)-2,3-Dihydroxy-3-methylbutanoate; (R)-4'-Phosphopantothenoyl-L-cysteine; 3-Aminopropanal; Pantothenol; (S)-2-Acetolactate; (R)-4-Phosphopantoate

Modules complete in this genome
Valine/isoleucine biosynthesis, pyruvate => valine / 2-oxobutanoate => isoleucine (M00019)
Coenzyme A biosynthesis, pantothenate => CoA (M00120)

Related pathways
Glycolysis / Gluconeogenesis; Pyrimidine metabolism; Alanine, aspartate and glutamate metabolism; Cysteine and methionine metabolism; Arginine and proline metabolism; beta-Alanine metabolism; Propanoate metabolism
